L-alanine degradation via transaminase pathway in Hyaloscypha hepaticicola

Class: Amino-acid degradation. Proteins placed by automatic annotation (unreviewed entries).

Other members. Genes: NA56DRAFT_589611 (A0A2J6QN95)
